7,8-dihydroneopterin triphosphate biosynthesis in Plasmodium coatneyi

Class: Cofactor biosynthesis. Proteins placed by automatic annotation (unreviewed entries).

Other members. Genes: PCOAH_00054580 (A0A1B1E7E8)
